AGORA2 Lachnospiraceae nov ERR2221097: Purine catabolism
Organism: Lachnospiraceae nov ERR2221097
3 reactions and 5 genes.
Reactions are grouped by the subsystem they have in other AGORA2 strains.

1. 5aizc decarboxylase (5AIZCDC), EC 4.1.1.21
   5-amino-1-(5-phospho-D-ribosyl)imidazole-4-carboxylate + H+ => 5-amino-1-(5-phospho-D-ribosyl)imidazole + CO2  (cytoplasm)
   Genes: (ERR2221097.contigs.RAST.CDS.3007 and unknown gene) or ERR2221097.contigs.RAST.CDS.3007

2. xanthine phosphoribosyltransferase (XPPT), EC 2.4.2.22, 2.4.2.8
   5-Phospho-alpha-D-ribose 1-diphosphate + Xanthine => Diphosphate + Xanthosine 5-phosphate  (cytoplasm)
   Genes: ERR2221097.contigs.RAST.CDS.911 or ERR2221097.contigs.RAST.CDS.1087

3. Xanthine:NAD+ Oxidoreductase (r0502), EC 1.17.1.4
   H2O + NAD+ + Xanthine => H+ + NADH + Urate  (cytoplasm)
   Genes: unknown gene and (ERR2221097.contigs.RAST.CDS.1090 or ERR2221097.contigs.RAST.CDS.1783) and ERR2221097.contigs.RAST.CDS.1783

Genes: ERR2221097.contigs.RAST.CDS.3007, ERR2221097.contigs.RAST.CDS.911, ERR2221097.contigs.RAST.CDS.1087, ERR2221097.contigs.RAST.CDS.1090, ERR2221097.contigs.RAST.CDS.1783